Organism: Pseudodesulfovibrio alkaliphilus. Proteins placed by automatic annotation (unreviewed entries).

Sub-pathway: 4-methyl-5-(2-phosphoethyl)-thiazole from 5-(2-hydroxyethyl)-4-methylthiazole
Step 1 of 1: hydroxyethylthiazole kinase (EC 2.7.1.50). Genes: thiM (GKC30_13970, A0A7K1KRP5)
  5-(2-hydroxyethyl)-4-methylthiazole + ATP = 4-methyl-5-(2-phosphooxyethyl)-thiazole + ADP + H(+) [RHEA:24212]

Sub-pathway: thiamine phosphate from 4-amino-2-methyl-5-diphosphomethylpyrimidine and 4-methyl-5-(2-phosphoethyl)-thiazole
Step 1 of 1: thiamine phosphate synthase (EC 2.5.1.3). Genes: thiE (GKC30_04435, A0A7K1KLC8)
  2-(2-carboxy-4-methylthiazol-5-yl)ethyl phosphate + 4-amino-2-methyl-5-(diphosphooxymethyl)pyrimidine + 2 H(+) = thiamine phosphate + CO2 + diphosphate [RHEA:47848]
  4-methyl-5-(2-phosphooxyethyl)-thiazole + 4-amino-2-methyl-5-(diphosphooxymethyl)pyrimidine + H(+) = thiamine phosphate + diphosphate [RHEA:22328]
  2-[(2R,5Z)-2-carboxy-4-methylthiazol-5(2H)-ylidene]ethyl phosphate + 4-amino-2-methyl-5-(diphosphooxymethyl)pyrimidine + 2 H(+) = thiamine phosphate + CO2 + diphosphate [RHEA:47844]

Sub-pathway: thiamine diphosphate from thiamine phosphate
Step 1 of 1: thiamine-phosphate kinase (EC 2.7.4.16). Genes: thiL (GKC30_12105, A0A7K1KQK5)
  thiamine phosphate + ATP = thiamine diphosphate + ADP [RHEA:15913]

Not placed at a step:
Member: phosphomethylpyrimidine synthase (EC 4.1.99.17). Genes: thiC (GKC30_04440, A0A7K1KLD0)
  5-amino-1-(5-phospho-beta-D-ribosyl)imidazole + S-adenosyl-L-methionine = 4-amino-2-methyl-5-(phosphooxymethyl)pyrimidine + CO + 5'-deoxyadenosine + formate + L-methionine + 3 H(+) [RHEA:24840]
Member: thiazole synthase (EC 2.8.1.10). Genes: thiG (GKC30_04420, A0A7K1KLD5)
  [ThiS sulfur-carrier protein]-C-terminal-Gly-aminoethanethioate + 2-iminoacetate + 1-deoxy-D-xylulose 5-phosphate = [ThiS sulfur-carrier protein]-C-terminal Gly-Gly + 2-[(2R,5Z)-2-carboxy-4-methylthiazol-5(2H)-ylidene]ethyl phosphate + 2 H2O + H(+) [RHEA:26297]
Other members. Genes: thiD (GKC30_11725, A0A7K1KQD1)

Pathway: thiamine diphosphate biosynthesis (cofactor biosynthesis) in Pseudodesulfovibrio alkaliphilus.
